EMBL GEMs Bacillus farraginis DSM 16013: Glycerolipid metabolism
Organism: Bacillus farraginis DSM 16013
3 reactions and 7 genes.
The model file names no subsystems; reactions are grouped by the subsystem or pathway that their identifiers have in BiGG, VMH, KEGG or MetaCyc, so a group may be only a fragment of its pathway.

reaction | equation | compartment | EC | gene rule | PMID
ALCD19y: Alcohol dehydrogenase  glycerol  NADP | D-Glyceraldehyde + H+ + NADPH => Glycerol + NADP+ | cytosol | 1.1.1.72 | WP_058002428.1 or WP_058006132.1 | -
DHAK: Dihydroxyacetone kinase | ATP + Dihydroxyacetone => ADP + Dihydroxyacetone phosphate + H+ | cytosol | 2.7.1.29 | WP_058002858.1 or WP_058003035.1 | -
GLYALDDr: D-Glyceraldehyde dehydrogenase | D-Glyceraldehyde + H2O + NAD+ => (R)-Glycerate + 2 H+ + NADH | cytosol | 1.2.1.3 | WP_058004374.1 or WP_058005046.1 or WP_083498421.1 | -